Aeromonas_bestiarum_S11_bc11__testmultiplegenomes_RAST_fbamodel_SEED_model (TheMEMOLab/SalmonMicrobialGenomeAtlas_SMGA): Valine, leucine and isoleucine degradation
Organism: Aeromonas bestiarum
17 reactions and 18 genes.
The model file names no subsystems; reactions are grouped by the subsystem or pathway that their identifiers have in BiGG, VMH, KEGG or MetaCyc, so a group may be only a fragment of its pathway.

reaction | equation | compartment | EC | gene rule | PMID
rxn02933_c0: (2S,3S)-3-hydroxy-2-methylbutanoyl-CoA:NAD+ oxidoreductase | NAD + 2-methyl-3-hydroxy-butyryl-CoA <=> NADH + H+ + 2-Methylacetoacetyl-CoA | cytosol_0 | 1.1.1.178, 1.1.1.35 | Aeromonas_bestiarum_S11_bc11__testmultiplegenomes.RAST.CDS.2698 or Aeromonas_bestiarum_S11_bc11__testmultiplegenomes.RAST.CDS.303 | -
rxn00676_c0: acetyl CoA propanoyl CoA 2 C acetyltransferase | Acetyl-CoA + Propionyl-CoA <=> CoA + 2-Methylacetoacetyl-CoA | cytosol_0 | 2.3.1.16, 2.3.1.9 | Aeromonas_bestiarum_S11_bc11__testmultiplegenomes.RAST.CDS.2699 or Aeromonas_bestiarum_S11_bc11__testmultiplegenomes.RAST.CDS.304 or Aeromonas_bestiarum_S11_bc11__testmultiplegenomes.RAST.CDS.2597 | -
rxn01925_c0: 2 methylpropanoyl CoA enzyme N6 dihydrolipoyllysine S 2 methylpropanoyltransferase | Dihydrolipoamide + Isobutyryl-CoA <=> CoA + S-(2-Methylpropionyl)-dihydrolipoamide | cytosol_0 | 2.3.1.168 | Aeromonas_bestiarum_S11_bc11__testmultiplegenomes.RAST.CDS.1861 | -
rxn07431_c0: rxn07431 | Lipoamide + 2-Methyl-1-hydroxypropyl-TPP <=> TPP + S-(2-Methylpropionyl)-dihydrolipoamide | cytosol_0 | 1.2.4.4 | Aeromonas_bestiarum_S11_bc11__testmultiplegenomes.RAST.CDS.1858 and Aeromonas_bestiarum_S11_bc11__testmultiplegenomes.RAST.CDS.1860 | -
rxn07434_c0: rxn07434 | TPP + H+ + 3MOP => CO2 + 2-Methyl-1-hydroxybutyl-TPP | cytosol_0 | 1.2.4.4 | Aeromonas_bestiarum_S11_bc11__testmultiplegenomes.RAST.CDS.1860 and Aeromonas_bestiarum_S11_bc11__testmultiplegenomes.RAST.CDS.1858 | -
rxn07430_c0: rxn07430 | TPP + H+ + 3-Methyl-2-oxobutanoate => CO2 + 2-Methyl-1-hydroxypropyl-TPP | cytosol_0 | 1.2.4.4 | Aeromonas_bestiarum_S11_bc11__testmultiplegenomes.RAST.CDS.1858 and Aeromonas_bestiarum_S11_bc11__testmultiplegenomes.RAST.CDS.1860 | -
rxn07432_c0: rxn07432 | TPP + H+ + 4MOP => CO2 + 3-Methyl-1-hydroxybutyl-TPP | cytosol_0 | 1.2.4.4 | Aeromonas_bestiarum_S11_bc11__testmultiplegenomes.RAST.CDS.1858 and Aeromonas_bestiarum_S11_bc11__testmultiplegenomes.RAST.CDS.1860 | -
rxn01504_c0: S 3 Hydroxy 3 methylglutaryl CoA hydro lyase trans 3 methylglutaconyl CoA forming | HMG-CoA <=> H2O + 3-Methylglutaconyl-CoA | cytosol_0 | 4.2.1.18 | Aeromonas_bestiarum_S11_bc11__testmultiplegenomes.RAST.CDS.2345 | -
rxn01575_c0: L-Isoleucine:2-oxoglutarate aminotransferase | 2-Oxoglutarate + L-Isoleucine <=> L-Glutamate + 3MOP | cytosol_0 | 2.6.1.42 | Aeromonas_bestiarum_S11_bc11__testmultiplegenomes.RAST.CDS.525 | -
rxn00903_c0: L-Valine:2-oxoglutarate aminotransferase | 2-Oxoglutarate + L-Valine <=> L-Glutamate + 3-Methyl-2-oxobutanoate | cytosol_0 | 2.6.1.42, 2.6.1.6 | Aeromonas_bestiarum_S11_bc11__testmultiplegenomes.RAST.CDS.525 | -
rxn00806_c0: L-Leucine:2-oxoglutarate aminotransferase | 2-Oxoglutarate + L-Leucine <=> L-Glutamate + 4MOP | cytosol_0 | 2.6.1.42, 2.6.1.6, 2.6.1.67 | Aeromonas_bestiarum_S11_bc11__testmultiplegenomes.RAST.CDS.525 | -
rxn02949_c0: (S)-3-Hydroxyisobutyryl-CoA hydro-lyase | H2O + Methacrylyl-CoA <=> (S)-3-Hydroxyisobutyryl-CoA | cytosol_0 | 4.2.1.17 | Aeromonas_bestiarum_S11_bc11__testmultiplegenomes.RAST.CDS.2333 or Aeromonas_bestiarum_S11_bc11__testmultiplegenomes.RAST.CDS.2698 or Aeromonas_bestiarum_S11_bc11__testmultiplegenomes.RAST.CDS.303 or Aeromonas_bestiarum_S11_bc11__testmultiplegenomes.RAST.CDS.4174 | -
rxn03433_c0: (S)-3-Hydroxyisobutyryl-CoA hydrolase | H2O + (S)-3-Hydroxyisobutyryl-CoA => CoA + H+ + 3-Hydroxyisobutyrate | cytosol_0 | 3.1.2.4 | Aeromonas_bestiarum_S11_bc11__testmultiplegenomes.RAST.CDS.2352 | -
rxn02934_c0: (2S,3S)-3-Hydroxy-2-methylbutanoyl-CoA hydro-liase | 2-methyl-3-hydroxy-butyryl-CoA <=> H2O + Tiglyl-CoA | cytosol_0 | 4.2.1.17 | Aeromonas_bestiarum_S11_bc11__testmultiplegenomes.RAST.CDS.4174 or Aeromonas_bestiarum_S11_bc11__testmultiplegenomes.RAST.CDS.2698 or Aeromonas_bestiarum_S11_bc11__testmultiplegenomes.RAST.CDS.303 or Aeromonas_bestiarum_S11_bc11__testmultiplegenomes.RAST.CDS.2333 | -
rxn02866_c0: 3-Methylbutanoyl-CoA:(acceptor) 2,3-oxidoreductase | FADH2 + Dimethylacryloyl-CoA => FAD + H+ + Isovaleryl-CoA | cytosol_0 | 1.3.8.4, 1.3.99.10, 1.3.99.3 | Aeromonas_bestiarum_S11_bc11__testmultiplegenomes.RAST.CDS.2347 | -
rxn02925_c0: L-Alanine:3-oxopropanoate aminotransferase | L-Alanine + 3-Oxo-2-methylpropanoate <=> Pyruvate + L-3-Amino-isobutyrate | cytosol_0 | 2.6.1.18 | Aeromonas_bestiarum_S11_bc11__testmultiplegenomes.RAST.CDS.206 or Aeromonas_bestiarum_S11_bc11__testmultiplegenomes.RAST.CDS.554 | -
rxn02889_c0: 3-Methylcrotonoyl-CoA:carbon-dioxide ligase (ADP-forming) | ATP + H2CO3 + Dimethylacryloyl-CoA => ADP + Phosphate + H+ + 3-Methylglutaconyl-CoA | cytosol_0 | 6.4.1.4 | Aeromonas_bestiarum_S11_bc11__testmultiplegenomes.RAST.CDS.2343 or Aeromonas_bestiarum_S11_bc11__testmultiplegenomes.RAST.CDS.2346 | -